Protein biosynthesis > ribosome biogenesis > small ribosomal subunit (SSU) > SSU processome > pre-40S ribosomal subunit nuclear assembly > UtpA module
Pisum sativum, MapMan bin assignment (PLAZA 5.0)

Identifier: 17.1.3.2.1.2
Parent bin: Protein biosynthesis > ribosome biogenesis > small ribosomal subunit (SSU) > SSU processome > pre-40S ribosomal subunit nuclear assembly
Child terms with annotated genes: Protein biosynthesis > ribosome biogenesis > small ribosomal subunit (SSU) > SSU processome > pre-40S ribosomal subunit nuclear assembly > UtpA module > assembly factor (UTP4/PCN) (2); Protein biosynthesis > ribosome biogenesis > small ribosomal subunit (SSU) > SSU processome > pre-40S ribosomal subunit nuclear assembly > UtpA module > assembly factor (UTP10) (1); Protein biosynthesis > ribosome biogenesis > small ribosomal subunit (SSU) > SSU processome > pre-40S ribosomal subunit nuclear assembly > UtpA module > assembly factor (SWA1) (1)

Protein biosynthesis > ribosome biogenesis > small ribosomal subunit (SSU) > SSU processome > pre-40S ribosomal subunit nuclear assembly > UtpA module > assembly factor (UTP4/PCN) (2):
Psat6g017680 Psat7g031120

Protein biosynthesis > ribosome biogenesis > small ribosomal subunit (SSU) > SSU processome > pre-40S ribosomal subunit nuclear assembly > UtpA module > assembly factor (UTP10) (1):
Psat2g013320

Protein biosynthesis > ribosome biogenesis > small ribosomal subunit (SSU) > SSU processome > pre-40S ribosomal subunit nuclear assembly > UtpA module > assembly factor (SWA1) (1):
Psat6g168560
